Nicotinate and nicotinamide metabolism in unclassified Acidaminococcaceae (metagenomic species pangenome msp_0869)
Subsystem of Gut microbiome atlas model msp_0869, a genome-scale metabolic model of unclassified Acidaminococcaceae (metagenomic species pangenome msp_0869). It holds 14 reactions.
The model file names no subsystems; reactions are grouped by the subsystem or pathway that their identifiers have in BiGG, VMH, KEGG or MetaCyc, so a group may be only a fragment of its pathway.

1. ATP:NAD+ 2'-phosphotransferase, EC 2.7.1.23
   ATP + NAD → NADP + ADP  (cytosol)

2. ATP:nicotinamide-nucleotide adenylyltransferase, EC 2.7.7.1, 2.7.7.18
   ATP + Nicotinamide ribonucleotide ⇌ NAD + PPi  (cytosol)

3. 2,3-Dimethylmalate pyruvate-lyase, EC 4.1.3.32
   2,3-Dimethylmalate → Pyruvate + Propionate  (cytosol)

4. Nicotinamide-D-ribonucleotide amidohydrolase, EC 3.5.1.42
   H2O + Nicotinamide ribonucleotide → NH3 + Nicotinate ribonucleotide  (cytosol)

5. Nicotinate D-ribonucleotide:pyrophosphate phosphoribosyltransferase, EC 2.4.2.11
   PPi + Nicotinate ribonucleotide ⇌ H+ + PRPP + Niacin  (cytosol)

6. Nicotinate D-ribonucleoside:orthophosphate ribosyltransferase, EC 2.4.2.1
   Phosphate + Nicotinate D-ribonucleoside ⇌ Niacin + Ribose 1-phosphate  (cytosol)

7. N-Ribosylnicotinamide:orthophosphate ribosyltransferase, EC 2.4.2.1
   Phosphate + N-Ribosylnicotinamide ⇌ Nicotinamide + Ribose 1-phosphate  (cytosol)

8. Nicotinamide amidohydrolase, EC 3.5.1.19
   H2O + Nicotinamide → NH3 + Niacin  (cytosol)

9. ATP:nicotinamide-nucleotide adenylyltransferase, EC 2.7.7.1, 2.7.7.18
   ATP + Nicotinate ribonucleotide ⇌ PPi + Deamido-NAD  (cytosol)

10. Deamino-NAD+:ammonia ligase (AMP-forming), EC 6.3.1.5
   ATP + NH3 + Deamido-NAD → NAD + PPi + AMP  (cytosol)

11. Deamido-NAD+:L-glutamine amido-ligase (AMP-forming), EC 6.3.5.1
   H2O + ATP + L-Glutamine + Deamido-NAD → NAD + PPi + AMP + L-Glutamate  (cytosol)

12. Nicotinate D-ribonucleotide phosphohydrolase, EC 3.1.3.5
   H2O + Nicotinate ribonucleotide → Phosphate + H+ + Nicotinate D-ribonucleoside  (cytosol)

13. Nicotinamide ribonucleotide phosphohydrolase, EC 3.1.3.5
   H2O + Nicotinamide ribonucleotide → Phosphate + H+ + N-Ribosylnicotinamide  (cytosol)

14. N-Ribosylnicotinamide ribohydrolase, EC 3.2.2.1
   H2O + N-Ribosylnicotinamide → H+ + D-Ribose + Nicotinamide  (cytosol)